Organism: Homo sapiens
Evidence: text mining, prediction, high-throughput screens or automatic expansion of pathway diagrams; not curated as such by hand

Text-mined or predicted regulation:
PLK1 (Serine/threonine-protein kinase PLK1) acts on [this gene product] [REACH, Sparser; PMID 28994651]
HIF1A (Hypoxia-inducible factor 1-alpha) regulates transcription of [this gene product] [HTRIdb, PAZAR, DoRothEA confidence D; PMID 19828020]
TP53 (Cellular tumor antigen p53) represses transcription of [this gene product] [GEREDB; PMID 18971636]
Transcription factors without a cited paper, each regulates transcription of [this gene product]: CEBPA, CTCF, ETS1, FOS, FOXA1, GATA3, PRDM14, STAT1, TFAP2C [PAZAR, DoRothEA confidence D]; FOXM1 [ARACNe-GTEx, ReMap, DoRothEA confidence C]; MYB [ARACNe-GTEx, RegNetwork, TRED, DoRothEA confidence D]; MYC [RegNetwork, TRED, DoRothEA confidence D]
Phosphorylation at Thr703 by PLK1 [REACH, Sparser; PMID 28994651]

Target: HMMR
Identifier: O75330
Protein name: Hyaluronan mediated motility receptor